Streptomycin biosynthesis - Flavobacterium columnare
KEGG pathway fco00521
Organism: Flavobacterium columnare (Prokaryotes > Bacteria > Bacteroidota > Flavobacterium)
Derived from the reference map by orthology, which does not show that the pathway is active here.
Class: Metabolism > Biosynthesis of other secondary metabolites

Streptomycin is an aminocyclitol-aminoglycoside antibiotic produced by Streptomyces griseus. Streptomycin consists of aminocyclitol (streptidine), 6-deoxyhexose (streptose), and N-methyl-L-glucosamine moieties, which are formed by independent biosynthetic pathways. All of the moieties are derived from D-glucose. The streptidine moiety is synthesized via myo-inositol, which is then oxidized at C-1 and transaminated to give scyllo-inosamine. After phosphorylation, the compound is transamidinated by arginine. The same procedure is repeated at the C-3 position. The streptose moiety is made from D-glucose via a dTDP-glucose pathway. The exact biosynthetic route for the N-methyl-L-glucosamine moiety is unknown, though the biosynthetic gene cluster have been proposed.

dTDP-L-Rha biosynthesis, Glc-1P => dTDP-L-Rha (module M00793, complete in this genome):
Step 1: D-Glucose 1-phosphate => dTDP-glucose. dTTP + D-Glucose 1-phosphate <=> Diphosphate + dTDP-glucose (R02328, EC 2.7.7.24). Catalysed by glucose-1-phosphate thymidylyltransferase: FCOL_03655, FCOL_09490.
Step 2: dTDP-glucose => dTDP-4-oxo-6-deoxy-D-glucose. dTDP-glucose <=> dTDP-4-oxo-6-deoxy-D-glucose + H2O (R06513, EC 4.2.1.46). Catalysed by dTDP-glucose 4,6-dehydratase: FCOL_08245, FCOL_03650.
Step 3: dTDP-4-oxo-6-deoxy-D-glucose <=> dTDP-4-dehydro-beta-L-rhamnose (R06514, EC 5.1.3.13). Catalysed by dTDP-4-dehydrorhamnose 3,5-epimerase: FCOL_08255.
Step 4: dTDP-4-dehydro-beta-L-rhamnose => dTDP-L-rhamnose. dTDP-L-rhamnose + NADP+ <=> dTDP-4-dehydro-beta-L-rhamnose + NADPH + H+ (R02777, EC 1.1.1.133). Catalysed by dTDP-4-dehydrorhamnose reductase: FCOL_08250.

Further reactions:
* D-Glucose 1-phosphate <=> D-Glucose 6-phosphate (R08639, EC 5.4.2.2). Catalysed by phosphoglucomutase: FCOL_04925.

Modules complete in this genome:
* dTDP-L-Rha biosynthesis, Glc-1P => dTDP-L-Rha (M00793)
